NAD(+) biosynthesis in Raineyella fluvialis

Class: Cofactor biosynthesis. Proteins placed by automatic annotation (unreviewed entries).

Sub-pathway: NAD(+) from deamido-NAD(+) (L-Gln route)
Step 1 of 1: NAD(+) synthase (glutamine-hydrolyzing) (EC 6.3.5.1). Genes: nadE (Rai3103_15675, A0A5Q2FG99)
  deamido-NAD(+) + L-glutamine + ATP + H2O = L-glutamate + AMP + diphosphate + NAD(+) + H(+) [RHEA:24384]

Sub-pathway: iminoaspartate from L-aspartate (oxidase route)
Step 1 of 1: L-aspartate oxidase (EC 1.4.3.16). Genes: nadB (Rai3103_11410, A0A5Q2FBQ6)
  L-aspartate + O2 = iminosuccinate + H2O2 [RHEA:25876]

Sub-pathway: nicotinate D-ribonucleotide from nicotinate
Step 1 of 1: nicotinate phosphoribosyltransferase (EC 6.3.4.21). Genes: Rai3103_00865 (A0A5Q2FDY1)
  5-phospho-alpha-D-ribose 1-diphosphate + nicotinate + ATP + H2O = nicotinate beta-D-ribonucleotide + ADP + phosphate + diphosphate [RHEA:36163]

Sub-pathway: nicotinate D-ribonucleotide from quinolinate
Step 1 of 1: nicotinate-nucleotide diphosphorylase (carboxylating) (EC 2.4.2.19). Genes: Rai3103_11405 (A0A5Q2FEE2)
  nicotinate beta-D-ribonucleotide + CO2 + diphosphate = quinolinate + 5-phospho-alpha-D-ribose 1-diphosphate + 2 H(+) [RHEA:12733]

Not placed at a step:
Other members. Genes: nadA (Rai3103_11415, A0A5Q2FE07)
